MapMan bin: RNA processing > organelle machinery > RNA modification > C-to-U RNA editing > PPR-type RNA editing factor activities > RNA editing factor (REME1)
Species: Lactuca sativa
Database: MapMan bin assignment (PLAZA 5.0)
Identifier: 16.11.3.3.4.23
Parent bin: RNA processing > organelle machinery > RNA modification > C-to-U RNA editing > PPR-type RNA editing factor activities

Genes assigned to this bin (1):
- Lsat_1_v5_gn_8_121220
